Organism: Massilia psychrophila. Proteins placed by automatic annotation (unreviewed entries).

Sub-pathway: 7,8-dihydrofolate from 2-amino-4-hydroxy-6-hydroxymethyl-7,8-dihydropteridine diphosphate and 4-aminobenzoate
Step 1 of 2: dihydropteroate synthase (EC 2.5.1.15). Genes: folP (CR103_04835, A0A2G8T4S4)
  (7,8-dihydropterin-6-yl)methyl diphosphate + 4-aminobenzoate = 7,8-dihydropteroate + diphosphate [RHEA:19949]
Step 2 of 2: tetrahydrofolate synthase (EC 6.3.2.17); dihydrofolate synthase (EC 6.3.2.12). Genes: CR103_05585 (A0A2G8T3S4)
  (6S)-5,6,7,8-tetrahydrofolyl-(gamma-L-Glu)(n) + L-glutamate + ATP = (6S)-5,6,7,8-tetrahydrofolyl-(gamma-L-Glu)(n+1) + ADP + phosphate + H(+) [RHEA:10580]
  7,8-dihydropteroate + L-glutamate + ATP = 7,8-dihydrofolate + ADP + phosphate + H(+) [RHEA:23584]
  (6R)-5,10-methylenetetrahydrofolyl-(gamma-L-Glu)(n) + L-glutamate + ATP = (6R)-5,10-methylenetetrahydrofolyl-(gamma-L-Glu)(n+1) + ADP + phosphate + H(+) [RHEA:51912]
  10-formyltetrahydrofolyl-(gamma-L-Glu)(n) + L-glutamate + ATP = 10-formyltetrahydrofolyl-(gamma-L-Glu)(n+1) + ADP + phosphate + H(+) [RHEA:51904]

Not placed at a step:
Other members. Genes: CR103_05005 (A0A2G8T466), folK (CR103_00760, A0A2G8T6D1)

Pathway: tetrahydrofolate biosynthesis (cofactor biosynthesis) in Massilia psychrophila.
